Glycosylphosphatidylinositol-anchor biosynthesis in Bursaphelenchus xylophilus

Class: Glycolipid biosynthesis. Proteins placed by automatic annotation (unreviewed entries).

Other members. Genes: BXYJ_LOCUS10226 (A0A1I7RME1), BXYJ_LOCUS2084 (A0A1I7S7S6), BXYJ_LOCUS1283 (A0A1I7SAH1), BXYJ_LOCUS14409 (A0A1I7SM59), BXYJ_LOCUS14550 (A0A1I7SMK6), BXYJ_LOCUS4406 (A0A1I7SW79), BXYJ_LOCUS4517 (A0A1I7SWJ6), BXYJ_LOCUS3870 (A0A7I8WQA9), BXYJ_LOCUS14616 (A0A7I8X1I4), BXYJ_LOCUS1041 (A0A7I8XB32), BXYJ_LOCUS318 (A0A7I8XFY0), BXYJ_LOCUS1597 (A0A7I8XI05)
